Organism: Sedimentitalea arenosa. Proteins placed by automatic annotation (unreviewed entries).

Sub-pathway: (S)-dihydroorotate from bicarbonate
Step 1 of 3: carbamoyl-phosphate synthase (glutamine-hydrolyzing) (EC 6.3.5.5); glutaminase (EC 3.5.1.2). Genes: carA (JF290_06380, A0A8J7IJZ2)
  hydrogencarbonate + L-glutamine + 2 ATP + H2O = carbamoyl phosphate + L-glutamate + 2 ADP + phosphate + 2 H(+) [RHEA:18633]
  L-glutamine + H2O = L-glutamate + NH4(+) [RHEA:15889]
Step 1 of 3: carbamoyl-phosphate synthase (glutamine-hydrolyzing) (EC 6.3.5.5); carbamoyl-phosphate synthase (ammonia) (EC 6.3.4.16). Genes: carB (JF290_05185, A0A8J7JFW4)
  hydrogencarbonate + L-glutamine + 2 ATP + H2O = carbamoyl phosphate + L-glutamate + 2 ADP + phosphate + 2 H(+) [RHEA:18633]
  hydrogencarbonate + NH4(+) + 2 ATP = carbamoyl phosphate + 2 ADP + phosphate + 2 H(+) [RHEA:18029]
Step 2 of 3: aspartate carbamoyltransferase (EC 2.1.3.2). Genes: pyrB (JF290_06920, A0A8J7J470)
  carbamoyl phosphate + L-aspartate = N-carbamoyl-L-aspartate + phosphate + H(+) [RHEA:20013]
Step 3 of 3: dihydroorotase (EC 3.5.2.3). Genes: pyrC (JF290_17415, A0A8J7JJA6)
  (S)-dihydroorotate + H2O = N-carbamoyl-L-aspartate + H(+) [RHEA:24296]

Sub-pathway: orotate from (S)-dihydroorotate (quinone route)
Step 1 of 1: dihydroorotate dehydrogenase (quinone) (EC 1.3.5.2). Genes: pyrD (JF290_05890, A0A8J7J0P8)
  (S)-dihydroorotate + a quinone = orotate + a quinol [RHEA:30187]

Sub-pathway: UMP from orotate
Step 1 of 2: orotate phosphoribosyltransferase (EC 2.4.2.10). Genes: pyrE (JF290_17410, A0A8J7IMA4)
  orotidine 5'-phosphate + diphosphate = orotate + 5-phospho-alpha-D-ribose 1-diphosphate [RHEA:10380]
Step 2 of 2: orotidine-5'-phosphate decarboxylase (EC 4.1.1.23). Genes: pyrF (JF290_14730, A0A8J7LWZ5)
  orotidine 5'-phosphate + H(+) = UMP + CO2 [RHEA:11596]

Pathway: UMP biosynthesis via de novo pathway (pyrimidine metabolism) in Sedimentitalea arenosa.
